Arginine biosynthesis - Alcaligenes parafaecalis HL2
KEGG pathway apar00220
Organism: Alcaligenes parafaecalis HL2 (Prokaryotes > Bacteria > Betaproteobacteria > Burkholderiales)
Derived from the reference map by orthology, which does not show that the pathway is active here.
Only part of this genome's gene assignments is listed here.
Class: Metabolism > Amino acid metabolism

Reactions
  N-Acetyl-L-glutamate => N-Acetyl-L-glutamate 5-phosphate. ATP + N-Acetyl-L-glutamate <=> ADP + N-Acetyl-L-glutamate 5-phosphate (R02649, EC 2.7.2.8). Catalysed by acetylglutamate kinase: argB (AB1Z35_10335).
  N-Acetyl-L-glutamate 5-phosphate => N-Acetyl-L-glutamate 5-semialdehyde. N-Acetyl-L-glutamate 5-semialdehyde + Orthophosphate + NADP+ <=> N-Acetyl-L-glutamate 5-phosphate + NADPH + H+ (R03443, EC 1.2.1.38). Catalysed by N-acetyl-gamma-glutamyl-phosphate reductase: argC (AB1Z35_09480).
  L-Citrulline + L-Aspartate => N-(L-Arginino)succinate. ATP + L-Citrulline + L-Aspartate <=> AMP + Diphosphate + N-(L-Arginino)succinate (R01954, EC 6.3.4.5). Catalysed by argininosuccinate synthase: argG (AB1Z35_01500).
